Organism: Lupinus albus
Source: MapMan bin assignment (PLAZA 5.0)

Genes assigned to this bin (6):
Lalb_Chr14g0371891 Lalb_Chr24g0397261 Lalb_Chr10g0092871 Lalb_Chr22g0352541 Lalb_Chr14g0371881 Lalb_Chr24g0397281

MapMan bin: Protein modification > phosphorylation > TKL protein kinase superfamily > protein kinase (LRR-XV)
Identifier: 18.4.1.15
Parent bin: Protein modification > phosphorylation > TKL protein kinase superfamily
